Folate biosynthesis - Polypterus senegalus (gray bichir)
KEGG pathway psex00790
Organism: Polypterus senegalus (gray bichir) (Eukaryotes > Animals > Fishes > other Actinopterygii)
Derived from the reference map by orthology, which does not show that the pathway is active here.
Class: Metabolism > Metabolism of cofactors and vitamins

Tetrahydrobiopterin biosynthesis, GTP => BH4 (module M00842, complete in this genome)
1) GTP => Formamidopyrimidine nucleoside triphosphate. GTP + H2O <=> Formamidopyrimidine nucleoside triphosphate (R00428, EC 3.5.4.16). Catalysed by GTP cyclohydrolase IA: gch2 (120516805), gch1 (120518486).
2) Formamidopyrimidine nucleoside triphosphate => 2,5-Diaminopyrimidine nucleoside triphosphate. Formamidopyrimidine nucleoside triphosphate + H2O <=> 2,5-Diaminopyrimidine nucleoside triphosphate + Formate (R05046, EC 3.5.4.16). Catalysed by GTP cyclohydrolase IA: gch2, gch1.
3) 2,5-Diaminopyrimidine nucleoside triphosphate <=> 2,5-Diamino-6-(5'-triphosphoryl-3',4'-trihydroxy-2'-oxopentyl)-amino-4-oxopyrimidine (R05048, EC 3.5.4.16). Catalysed by GTP cyclohydrolase IA: gch2, gch1.
4) 2,5-Diamino-6-(5'-triphosphoryl-3',4'-trihydroxy-2'-oxopentyl)-amino-4-oxopyrimidine => 7,8-Dihydroneopterin 3'-triphosphate. 7,8-Dihydroneopterin 3'-triphosphate + H2O <=> 2,5-Diamino-6-(5'-triphosphoryl-3',4'-trihydroxy-2'-oxopentyl)-amino-4-oxopyrimidine (R04639, EC 3.5.4.16). Catalysed by GTP cyclohydrolase IA: gch2, gch1.
5) 7,8-Dihydroneopterin 3'-triphosphate => 6-Pyruvoyltetrahydropterin. 7,8-Dihydroneopterin 3'-triphosphate <=> 6-Pyruvoyltetrahydropterin + Triphosphate (R04286, EC 4.2.3.12). Catalysed by 6-pyruvoyltetrahydropterin/6-carboxytetrahydropterin synthase: pts (120517388).
6) 6-Pyruvoyltetrahydropterin => Tetrahydrobiopterin. Tetrahydrobiopterin + 2 NADP+ <=> 6-Pyruvoyltetrahydropterin + 2 NADPH + 2 H+ (R08208, EC 1.1.1.153). Catalysed by sepiapterin reductase: 120532738.

Molybdenum cofactor biosynthesis, GTP => molybdenum cofactor (module M00880, complete in this genome)
1) GTP => (8S)-3',8-Cyclo-7,8-dihydroguanosine 5'-triphosphate. GTP + S-Adenosyl-L-methionine + Reduced acceptor <=> (8S)-3',8-Cyclo-7,8-dihydroguanosine 5'-triphosphate + 5'-Deoxyadenosine + L-Methionine + Acceptor (R09394, EC 4.1.99.22). Catalysed by GTP 3',8-cyclase / cyclic pyranopterin monophosphate synthase: 120521844, mocs1 (120526391).
2) (8S)-3',8-Cyclo-7,8-dihydroguanosine 5'-triphosphate => Precursor Z. (8S)-3',8-Cyclo-7,8-dihydroguanosine 5'-triphosphate + H2O <=> Precursor Z + Diphosphate (R11372, EC 4.6.1.17). Catalysed by GTP 3',8-cyclase / cyclic pyranopterin monophosphate synthase: 120521844, mocs1.
3) Precursor Z => Molybdopterin. Precursor Z + 2 Thiocarboxy-[sulfur-carrier protein] <=> Molybdopterin + 2 Sulfur-carrier protein (R09395, EC 2.8.1.12). Catalysed by molybdopterin synthase catalytic subunit: 120532480.
4) Molybdopterin => Adenylated molybdopterin. ATP + Molybdopterin <=> Diphosphate + Adenylated molybdopterin (R09726, EC 2.7.7.75). Catalysed by gephyrin: 120519137.
5) Adenylated molybdopterin => Molybdoenzyme molybdenum cofactor. Adenylated molybdopterin + Molybdate <=> Molybdoenzyme molybdenum cofactor + AMP + H2O (R09735, EC 2.10.1.1). Catalysed by gephyrin: 120519137.

Tetrahydrofolate biosynthesis, GTP => THF (module M00126, partly present)
1) GTP => Formamidopyrimidine nucleoside triphosphate. Reaction R00428 (gch2, gch1), as in step 1 of module M00842.
2) Formamidopyrimidine nucleoside triphosphate => 2,5-Diaminopyrimidine nucleoside triphosphate. Reaction R05046 (gch2, gch1), as in step 2 of module M00842.
3) 2,5-Diaminopyrimidine nucleoside triphosphate => 2,5-Diamino-6-(5'-triphosphoryl-3',4'-trihydroxy-2'-oxopentyl)-amino-4-oxopyrimidine. Reaction R05048 (gch2, gch1), as in step 3 of module M00842.
4) 2,5-Diamino-6-(5'-triphosphoryl-3',4'-trihydroxy-2'-oxopentyl)-amino-4-oxopyrimidine => 7,8-Dihydroneopterin 3'-triphosphate. Reaction R04639 (gch2, gch1), as in step 4 of module M00842.
5) 7,8-Dihydroneopterin 3'-triphosphate => Dihydroneopterin phosphate. Reaction R04638. No gene is listed for this step.
6) Dihydroneopterin phosphate => 7,8-Dihydroneopterin. Reaction R04621. No gene is listed for this step.
* Alternative to steps 5-6: 7,8-Dihydroneopterin 3'-triphosphate => 7,8-Dihydroneopterin. 7,8-Dihydroneopterin 3'-triphosphate + 3 H2O <=> 7,8-Dihydroneopterin + 3 Orthophosphate (R04620, EC 3.1.3.1). Catalysed by alkaline phosphatase: alpl (120530912), 120536792, 120537410, alp3 (120539996), alpi.1 (120540408).
7) 7,8-Dihydroneopterin => 6-(Hydroxymethyl)-7,8-dihydropterin. Reaction R03504. No gene is listed for this step.
8) 6-(Hydroxymethyl)-7,8-dihydropterin => 6-Hydroxymethyl-7,8-dihydropterin diphosphate. Reaction R03503. No gene is listed for this step.
9) From the product of step 7: 6-(Hydroxymethyl)-7,8-dihydropterin => Dihydropteroate. Reaction R03066. No gene is listed for this step.
10) From the product of step 8: 6-Hydroxymethyl-7,8-dihydropterin diphosphate => Dihydropteroate. Reaction R03067. No gene is listed for this step.
11) Dihydropteroate => Dihydrofolate. ATP + Dihydropteroate + L-Glutamate <=> ADP + Orthophosphate + Dihydrofolate (R02237, EC 6.3.2.17). Catalysed by folylpolyglutamate synthase: fpgs (120535090).
12) Dihydrofolate <=> Tetrahydrofolate. Tetrahydrofolate + NAD+ <=> Dihydrofolate + NADH + H+ (R00936, EC 1.5.1.3). Catalysed by dihydrofolate reductase: dhfr (120532842), zgc:153031 (120534215). Alternatively: Tetrahydrofolate + NADP+ <=> Dihydrofolate + NADPH + H+ (R00939, EC 1.5.1.3). Catalysed by dihydrofolate reductase: dhfr, zgc:153031.

Further reactions
* 7,8-Dihydroneopterin 3'-triphosphate => 6-Carboxy-5,6,7,8-tetrahydropterin. 7,8-Dihydroneopterin 3'-triphosphate + H2O <=> 6-Carboxy-5,6,7,8-tetrahydropterin + Acetaldehyde + Triphosphate (R09959, EC 4.1.2.50). Catalysed by 6-pyruvoyltetrahydropterin/6-carboxytetrahydropterin synthase: pts.
* Dihydrofolate <=> Folate. Dihydrofolate + NAD+ <=> Folate + NADH + H+ (R02235, EC 1.5.1.3). Catalysed by dihydrofolate reductase: dhfr, zgc:153031.
* Folate => Tetrahydrofolate. Tetrahydrofolate + 2 NAD+ <=> Folate + 2 NADH + 2 H+ (R00937, EC 1.5.1.3). Catalysed by dihydrofolate reductase: dhfr, zgc:153031.
* Tetrahydrofolate <=> THF-L-glutamate. ATP + Tetrahydrofolate + L-Glutamate <=> ADP + Orthophosphate + THF-L-glutamate (R00942, EC 6.3.2.17). Catalysed by folylpolyglutamate synthase: fpgs.
* Folate => Tetrahydrofolate. Tetrahydrofolate + 2 NADP+ <=> Folate + 2 NADPH + 2 H+ (R00940, EC 1.5.1.3). Catalysed by dihydrofolate reductase: dhfr, zgc:153031.
* Dihydrofolate <=> Folate. Dihydrofolate + NADP+ <=> Folate + NADPH + H+ (R02236, EC 1.5.1.3). Catalysed by dihydrofolate reductase: dhfr, zgc:153031.
* 6-Pyruvoyltetrahydropterin => 6-Lactoyl-5,6,7,8-tetrahydropterin. 6-Lactoyl-5,6,7,8-tetrahydropterin + NADP+ <=> 6-Pyruvoyltetrahydropterin + NADPH + H+ (R04285, EC 1.1.1.184, 1.1.1.21). Catalysed by aldehyde reductase: 120539462; carbonyl reductase 1: cbr1 (120522976), cbr1l (120540359).
* 6-Lactoyl-5,6,7,8-tetrahydropterin => Tetrahydrobiopterin. Tetrahydrobiopterin + NADP+ <=> 6-Lactoyl-5,6,7,8-tetrahydropterin + NADPH + H+ (R01813, EC 1.1.1.153). Catalysed by sepiapterin reductase: 120532738.
* Tetrahydrobiopterin => 4a-Hydroxytetrahydrobiopterin. L-Phenylalanine + Tetrahydrobiopterin + Oxygen <=> L-Tyrosine + 4a-Hydroxytetrahydrobiopterin (R07211, EC 1.14.16.1). Catalysed by phenylalanine-4-hydroxylase: pah (120534264).
* 4a-Hydroxytetrahydrobiopterin => Dihydrobiopterin. 4a-Hydroxytetrahydrobiopterin <=> Dihydrobiopterin + H2O (R04734, EC 4.2.1.96). Catalysed by 4a-hydroxytetrahydrobiopterin dehydratase: pcbd1 (120530699), 120542202.
* Dihydrobiopterin <=> Tetrahydrobiopterin. Dihydrobiopterin + NADH + H+ <=> Tetrahydrobiopterin + NAD+ (R01793, EC 1.5.1.34). Catalysed by dihydropteridine reductase: 120527753.
* Tetrahydrobiopterin => 4a-Hydroxytetrahydrobiopterin. L-Tyrosine + Tetrahydrobiopterin + Oxygen <=> 3,4-Dihydroxy-L-phenylalanine + 4a-Hydroxytetrahydrobiopterin (R07212, EC 1.14.16.2). Catalysed by tyrosine 3-monooxygenase: th (120523309), th2 (120534263).
* Tetrahydrobiopterin => 4a-Hydroxytetrahydrobiopterin. L-Tryptophan + Tetrahydrobiopterin + Oxygen <=> 5-Hydroxy-L-tryptophan + 4a-Hydroxytetrahydrobiopterin (R07213, EC 1.14.16.4). Catalysed by tryptophan 5-monooxygenase: 120529467, tph2 (120534373).
* Dihydrobiopterin <=> Tetrahydrobiopterin. Dihydrobiopterin + NADPH + H+ <=> Tetrahydrobiopterin + NADP+ (R01794, EC 1.5.1.34). Catalysed by dihydropteridine reductase: 120527753.
* 7,8-Dihydrobiopterin => Tetrahydrobiopterin. Tetrahydrobiopterin + NADP+ <=> 7,8-Dihydrobiopterin + NADPH + H+ (R11765, EC 1.5.1.3). Catalysed by dihydrofolate reductase: dhfr, zgc:153031.
* Sepiapterin => 7,8-Dihydrobiopterin. 7,8-Dihydrobiopterin + NADP+ <=> Sepiapterin + NADPH + H+ (R02975, EC 1.1.1.153, 1.1.1.184). Catalysed by sepiapterin reductase: 120532738; carbonyl reductase 1: cbr1, cbr1l.
* 6-Pyruvoyltetrahydropterin => 6-(1'-Hydroxy-2'-oxopropyl)-tetrahydropterin. 6-(1'-Hydroxy-2'-oxopropyl)-tetrahydropterin + NADP+ <=> 6-Pyruvoyltetrahydropterin + NADPH + H+ (R11763, EC 1.1.1.153). Catalysed by sepiapterin reductase: 120532738.
* 6-(1'-Hydroxy-2'-oxopropyl)-tetrahydropterin => Tetrahydrobiopterin. Tetrahydrobiopterin + NADP+ <=> 6-(1'-Hydroxy-2'-oxopropyl)-tetrahydropterin + NADPH + H+ (R11764, EC 1.1.1.21). Catalysed by aldehyde reductase: 120539462.
* Molybdoenzyme molybdenum cofactor => Thio-molybdenum cofactor. Molybdoenzyme molybdenum cofactor + L-Cysteine + Reduced acceptor + H+ <=> Thio-molybdenum cofactor + L-Alanine + H2O + Acceptor (R11583, EC 2.8.1.9). Catalysed by molybdenum cofactor sulfurtransferase: 120515516.
* THF-polyglutamate <=> THF-polyglutamate. ATP + THF-polyglutamate(n) + L-Glutamate <=> ADP + Orthophosphate + THF-polyglutamate(n+1) (R04241, EC 6.3.2.17). Catalysed by folylpolyglutamate synthase: fpgs.
* THF-polyglutamate => Tetrahydrofolate. THF-polyglutamate + (n-1) H2O <=> Tetrahydrofolate + (n-1) L-Glutamate (R04242, EC 3.4.19.9). Catalysed by gamma-glutamyl hydrolase: zgc:171566 (120541518).

Modules complete in this genome
* Tetrahydrobiopterin biosynthesis, GTP => BH4 (M00842)
* Molybdenum cofactor biosynthesis, GTP => molybdenum cofactor (M00880)
